Organism: Fusarium oxysporum f. sp. raphani 54005. Proteins placed by automatic annotation (unreviewed entries).

Other members. Genes: FOQG_11611 (X0BQA9), FOQG_03518 (X0D060)

Pathway: biotin biosynthesis (cofactor biosynthesis) in Fusarium oxysporum f. sp. raphani 54005.
